Organism: Bos taurus

Inferred computationally, by protein orthology, from the curated human pathway; names of forms and residue numbers follow that pathway's proteins.

Steps, following the curated links (steps without a link are placed after those that make their inputs):

(1) G6PD multimers dehydrogenate G6P
Reaction: G6P + NADP+ -> NADPH + 6-Phospho-D-glucono-1,5-lactone + H+
Location: cytosol
Catalyst: G6PD dimer and tetramer, glucose-6-phosphate dehydrogenase activity (EC 1.1.1.49)
Where:
  G6P = alpha-D-glucose 6-phosphate(2-)
  6-Phospho-D-glucono-1,5-lactone = 6-O-phosphonato-D-glucono-1,5-lactone(2-)
  G6PD dimer and tetramer = any of G6PD dimer, G6PD tetramer
  G6PD dimer = complex of 2 G6PD, 2 NADP+
  G6PD tetramer = complex of 4 G6PD, 4 NADP+
Evidence (PubMed): 10745013, 5666113, 24066844
Follows, from another pathway: GPI dimer isomerizes Fru(6)P to G6P; HK1,2,3,GCK,HKDC1 phosphorylate Glc to form G6P
Followed by: step 2
Leads on, in another pathway, to: glutathione disulfide + NADPH + H(+) => 2 glutathione + NADP(+)

(2) PGLS hydrolyzes D-glucono-1,5-lactone 6-phosphate
Reaction: H2O + 6-Phospho-D-glucono-1,5-lactone -> PDG + H+
Location: cytosol
Catalyst: PGLS, 6-phosphogluconolactonase activity (EC 3.1.1.31)
Where:
  PDG = 6-phosphonatooxy-D-gluconate
Evidence (PubMed): 10518023, 3932573
Followed by: step 3

(3) PGD decarboxylates 6-phospho-D-gluconate
Reaction: NADP+ + PDG -> NADPH + RU5P + CO2
Location: cytosol
Catalyst: PGD dimer, phosphogluconate dehydrogenase (decarboxylating) activity (EC 1.1.1.44)
Where:
  RU5P = D-ribulose 5-phosphate(2-)
  PGD dimer = complex of 2 PGD
Evidence (PubMed): 9920387, 3994686, 3932573
Followed by: step 5, step 4
Leads on, in another pathway, to: glutathione disulfide + NADPH + H(+) => 2 glutathione + NADP(+)

(4) D-ribulose 5-phosphate <=> ribose 5-phosphate
Reaction: RU5P -> R5P
Location: cytosol
Catalyst: RPIA, ribose-5-phosphate isomerase activity (EC 5.3.1.6)
Where:
  R5P = D-ribofuranose 5-phosphate(2-)
Evidence (PubMed): 14988808
Followed by: PRPP biosynthesis, step 7
Leads on, in another pathway, to: PRPS dimers pyrophosphorylate R5P using ATP

(5) RPE dimers isomerise RU5P to XY5P
Reaction: RU5P -> XY5P
Location: cytosol
Catalyst: RPE:Fe2+ dimer, D-ribulose-phosphate 3-epimerase activity (EC 5.1.3.1)
Where:
  XY5P = D-xylulose 5-phosphate(2-)
  RPE:Fe2+ dimer = complex of 2 RPE:Fe2+
  RPE:Fe2+ = complex of Fe2+, RPE
Evidence (PubMed): 2581946, 20923965, 7396409
Followed by: step 9, step 7

(6) RBKS phosphorylates ribose to R5P
Reaction: ATP + D-ribose -> R5P + ADP + H+
Location: cytosol
Catalyst: RBKS, ribokinase activity (EC 2.7.1.15)
Where:
  D-ribose = D-ribofuranose
Evidence (PubMed): 17585908, 18560757
Followed by: step 7

(7) TKT dimer transfers two-carbon ketol group onto XY5P
Reaction: R5P + XY5P -> GA3P + SH7P
Location: cytosol
Catalyst: TKT dimer, transketolase activity (EC 2.2.1.1)
Where:
  GA3P = D-glyceraldehyde 3-phosphate(2-)
  SH7P = sedoheptulose 7-phosphate(2-)
  TKT dimer = complex of 2 TPP, 2 TKT, 2 Mg2+
  TPP = thiamine(1+) diphosphate(3-)
Evidence (PubMed): 9357955
Follows, from another pathway: XYLB phosphorylates D-xylulose
Followed by: step 8

(8) TALDO1 transforms sedoheptulose 7-phosphate and GA3P to Fru(6)P and E4P
Reaction: GA3P + SH7P -> Fru(6)P + E4P
Location: cytosol
Catalyst: TALDO1 dimer, transaldolase activity (EC 2.2.1.2)
Where:
  Fru(6)P = beta-D-fructofuranose 6-phosphate(2-)
  E4P = D-erythrose 4-phosphate(2-)
  TALDO1 dimer = complex of 2 TALDO1
Evidence (PubMed): 8300619, 10869557, 11283793
Followed by: step 9

(9) TKT dimer transfers two-carbon ketol group onto E4P
Reaction: XY5P + E4P -> GA3P + Fru(6)P
Location: cytosol
Catalyst: TKT dimer, transketolase activity (EC 2.2.1.1)
Evidence (PubMed): 9357955
Follows, from another pathway: XYLB phosphorylates D-xylulose

(10) PGM2:Mg2+ isomerises dR1P to dR5P
Reaction: dR1P -> dR5P
Location: cytosol
Catalyst: PGM2:Mg2+, phosphopentomutase activity (EC 5.4.2.7)
Where:
  dR1P = 2-deoxy-alpha-D-ribose 1-phosphate(2-)
  dR5P = 2-deoxy-D-ribofuranose 5-phosphate(2-)
  PGM2:Mg2+ = complex of F6QEU6, Mg2+
Evidence (PubMed): 17804405
Followed by: step 11

(11) DERA cleaves dR5P to GA3P and CH3CHO
Reaction: dR5P -> GA3P + CH3CHO
Location: cytosol
Catalyst: DERA, deoxyribose-phosphate aldolase activity (EC 4.1.2.4)
Where:
  CH3CHO = acetaldehyde
Evidence (PubMed): 25229427

(12) TKT dimer transfers two-carbon ketol group onto GA3P
Reaction: GA3P + Fru(6)P -> XY5P + E4P
Location: cytosol
Catalyst: TKT dimer, transketolase activity (EC 2.2.1.1)
Evidence (PubMed): 9357955
Follows, from another pathway: GPI dimer isomerizes G6P; TPI1 dimer isomerizes DHAP to GA3P

(13) TALDO1 transforms Fru(6)P and E4P to sedoheptulose 7-phosphate and GA3P
Reaction: Fru(6)P + E4P -> GA3P + SH7P
Location: cytosol
Catalyst: TALDO1 dimer, transaldolase activity (EC 2.2.1.2)
Evidence (PubMed): 8300619, 10869557, 11283793
Follows, from another pathway: GPI dimer isomerizes G6P
Followed by: step 14

(14) TKT dimer transfers two-carbon ketol group onto GA3P
Reaction: GA3P + SH7P -> R5P + XY5P
Location: cytosol
Catalyst: TKT dimer, transketolase activity (EC 2.2.1.1)
Evidence (PubMed): 9357955
Follows, from another pathway: TPI1 dimer isomerizes DHAP to GA3P

(15) RPE dimers isomerize XY5P to RU5P
Reaction: XY5P -> RU5P
Location: cytosol
Catalyst: RPE:Fe2+ dimer, D-ribulose-phosphate 3-epimerase activity (EC 5.1.3.1)
Evidence (PubMed): 2581946, 7396409
Follows, from another pathway: XYLB phosphorylates D-xylulose

(16) PGM2:Mg2+ isomerises R1P to R5P
Reaction: R1P -> R5P
Location: cytosol
Catalyst: PGM2:Mg2+, phosphopentomutase activity (EC 5.4.2.7)
Where:
  R1P = alpha-D-ribose 1-phosphate(2-)
Evidence (PubMed): 17804405

(17) ribose 5-phosphate <=> D-ribulose 5-phosphate
Reaction: R5P -> RU5P
Location: cytosol
Catalyst: RPIA, ribose-5-phosphate isomerase activity (EC 5.3.1.6)
Evidence (PubMed): 14988808

(18) SHPK phosphorylates Sedo to Sedo7P
Reaction: Sedo + ATP -> ADP + SH7P + H+
Location: cytosol
Catalyst: SHPK, sedoheptulokinase activity (EC 2.7.1.14)
Where:
  Sedo = sedoheptulose
Evidence (PubMed): 22682222, 18775706, 18186520

Participating genes (sub-pathways included) (14): DERA, F6QEU6, G6PD, PGD, PGLS, PRPS1, PRPS1L1, PRPS2, RBKS, RPE, RPIA, SHPK, TALDO1, TKT

Pathway: Pentose phosphate pathway
Reactome R-BTA-71336; GO: pentose-phosphate shunt (GO:0006098)

Part of: Carbohydrate metabolism
Contains the pathways:
- PRPP biosynthesis

Evidence (PubMed): 5666113, 3790084, 18987987